Guanine degradation in Pelodiscus sinensis

Class: Purine metabolism. Proteins placed by automatic annotation (unreviewed entries).

Sub-pathway: xanthine from guanine
Step 1 of 1: guanine deaminase (EC 3.5.4.3). Genes: ENSPSIG00000014988.1 (K7G9X3)
  guanine + H2O + H(+) = xanthine + NH4(+) [RHEA:14665]
